Glutathione metabolism in Dyadobacter flavalbus

Class: Sulfur metabolism. Proteins placed by automatic annotation (unreviewed entries).

Member: glutathione gamma-glutamate hydrolase (EC 3.4.19.13); gamma-glutamyltransferase (EC 2.3.2.2). Genes: ggt (FEM33_12490, A0A5M8QS59)
  glutathione + H2O = L-cysteinylglycine + L-glutamate [RHEA:28807]
  an N-terminal (5-L-glutamyl)-[peptide] + an alpha-amino acid = 5-L-glutamyl amino acid + an N-terminal L-alpha-aminoacyl-[peptide] [RHEA:23904]
  an S-substituted glutathione + H2O = an S-substituted L-cysteinylglycine + L-glutamate [RHEA:59468]
Member: glutathione gamma-glutamate hydrolase (EC 3.4.19.13); gamma-glutamyltransferase (EC 2.3.2.2). Genes: ggt (FEM33_25145, A0A5M8Q9H0), ggt (FEM33_05815, A0A5M8R0C5)
  glutathione + H2O = L-cysteinylglycine + L-glutamate [RHEA:28807]
  an S-substituted glutathione + H2O = an S-substituted L-cysteinylglycine + L-glutamate [RHEA:59468]
  an N-terminal (5-L-glutamyl)-[peptide] + an alpha-amino acid = 5-L-glutamyl amino acid + an N-terminal L-alpha-aminoacyl-[peptide] [RHEA:23904]
